MapMan bin: Solute transport > channels > chloride anion channel (VCCN)
Species: Solanum lycopersicum
Database: MapMan bin assignment (PLAZA 5.0)
Identifier: 24.3.8
Parent bin: Solute transport > channels

Genes assigned to this bin (1):
- LOC101257565 (voltage-dependent chloride channel 1, chloroplastic)
